Oxidoreductases: acting on the CH-CH group of donors (EC 1.3) in the metabolic network rhea_RAT of Rattus norvegicus (Rat)

- 3-oxo-5alpha-steroid 4-dehydrogenase (NADP(+)): androst-4-ene-3,17-dione + NADPH + H(+) <=> NADP(+) + 5alpha-androstan-3,17-dione [generic compartment 1]. Genes: Srd5a1 or Srd5a3. EC 1.3.1.22
- Delta(24)-sterol reductase: NADP(+) + 5alpha-cholest-8-en-3beta-ol <=> NADPH + H(+) + zymosterol [generic compartment 1]. Genes: Dhcr24. EC 1.3.1.72
- trans-2-enoyl-CoA reductase (NADPH): (2E)-tetradecenoyl-CoA + NADPH + H(+) <=> tetradecanoyl-CoA + NADP(+) [generic compartment 1]. Genes: Pecr. EC 1.3.1.38
- Delta(24)-sterol reductase: NADP(+) + 24,25-dihydrolanosterol <=> NADPH + lanosterol + H(+) [generic compartment 1]. Genes: Dhcr24. EC 1.3.1.72
- Delta(4)-3-oxosteroid 5beta-reductase: 5beta-dihydroaldosterone + NADP(+) <=> NADPH + aldosterone + H(+) [generic compartment 1]. Genes: Akr1d1. EC 1.3.1.3
- Delta(4)-3-oxosteroid 5beta-reductase: NADP(+) + 5beta-dihydrocorticosterone <=> NADPH + H(+) + corticosterone [generic compartment 1]. Genes: Akr1d1. EC 1.3.1.3
- 15-oxoprostaglandin 13-reductase: leukotriene B4 + NADP(+) <=> NADPH + H(+) + 12-oxo-leukotriene B4 [generic compartment 1]. Genes: Ptgr1. EC 1.3.1.48
- 15-oxoprostaglandin 13-reductase: NADH + 15-oxoprostaglandin E2 + H(+) <=> NAD(+) + 13,14-dihydro-15-oxo-prostaglandin E2 [generic compartment 1]. Genes: Ptgr2. EC 1.3.1.48
- 15-oxoprostaglandin 13-reductase: NADP(+) + 13,14-dihydro-15-oxo-prostaglandin E2 <=> NADPH + 15-oxoprostaglandin E2 + H(+) [generic compartment 1]. Genes: Ptgr1 or Ptgr2. EC 1.3.1.48
- acyl-CoA oxidase: hexanoyl-CoA + O2 <=> (2E)-hexenoyl-CoA + H2O2 [generic compartment 1]. Genes: Acox1. EC 1.3.3.6
- 15-oxoprostaglandin 13-reductase: 15-oxoprostaglandin E1 + NADPH + H(+) <=> NADP(+) + 13,14-dihydro-15-oxo-prostaglandin E1 [generic compartment 1]. Genes: Ptgr1 or Ptgr2. EC 1.3.1.48
- 15-oxoprostaglandin 13-reductase: 15-oxoprostaglandin F2alpha + NADPH + H(+) <=> NADP(+) + 13,14-dihydro-15-oxo-PGF2alpha [generic compartment 1]. Genes: Ptgr1 or Ptgr2. EC 1.3.1.48
- 15-oxoprostaglandin 13-reductase: NADP(+) + 13,14-dihydro-15-oxo-prostaglandin F1alpha <=> NADPH + H(+) + 15-oxoprostaglandin F1alpha [generic compartment 1]. Genes: Ptgr1 or Ptgr2. EC 1.3.1.48
- trans-1,2-dihydrobenzene-1,2-diol dehydrogenase: NADP(+) + 3-deoxyfructose <=> NADPH + H(+) + 3-deoxyglucosone [generic compartment 1]. Genes: Akr1a1. EC 1.3.1.20
- Delta(4)-3-oxosteroid 5beta-reductase: NADP(+) + 17beta-hydroxy-5beta-androst-1-en-3-one <=> NADPH + 17beta-hydroxyandrosta-1,4-dien-3-one + H(+) [generic compartment 1]. Genes: Akr1d1. EC 1.3.1.3
- 7-dehydrocholesterol reductase: cholesterol + NADP(+) <=> NADPH + H(+) + 7-dehydrocholesterol [generic compartment 1]. Genes: Dhcr7. EC 1.3.1.21
- Delta(4)-3-oxosteroid 5beta-reductase: androst-4-ene-3,17-dione + NADPH + H(+) <=> NADP(+) + 5beta-androstane-3,17-dione [generic compartment 1]. Genes: Akr1d1. EC 1.3.1.3
- Delta(4)-3-oxosteroid 5beta-reductase: testosterone + NADPH + H(+) <=> 5beta-dihydrotestosterone + NADP(+) [generic compartment 1]. Genes: Akr1d1. EC 1.3.1.3
- Delta(4)-3-oxosteroid 5beta-reductase: NADP(+) + 5beta-dihydrocortisol <=> cortisol + NADPH + H(+) [generic compartment 1]. Genes: Akr1d1. EC 1.3.1.3
- trans-2-enoyl-CoA reductase (NADPH): decanoyl-CoA + NADP(+) <=> (2E)-decenoyl-CoA + NADPH + H(+) [generic compartment 1]. Genes: Pecr. EC 1.3.1.38
- Delta(4)-3-oxosteroid 5beta-reductase: NADP(+) + 7alpha-hydroxy-5beta-cholestan-3-one <=> NADPH + H(+) + 7alpha-hydroxycholest-4-en-3-one [generic compartment 1]. Genes: Akr1d1. EC 1.3.1.3
- Delta(4)-3-oxosteroid 5beta-reductase: NADP(+) + 7alpha,12alpha-dihydroxy-5beta-cholestan-3-one <=> NADPH + H(+) + 7alpha,12alpha-dihydroxycholest-4-en-3-one [generic compartment 1]. Genes: Akr1d1. EC 1.3.1.3
- Delta(14)-sterol reductase: NADP(+) + 4,4-dimethyl-5alpha-cholesta-8,24-dien-3beta-ol <=> NADPH + H(+) + 4,4-dimethyl-5alpha-cholesta-8,14,24-trien-3beta-ol [generic compartment 1]. Genes: Lbr. EC 1.3.1.70
- trans-2-enoyl-CoA reductase (NADPH): hexanoyl-CoA + NADP(+) <=> (2E)-hexenoyl-CoA + NADPH + H(+) [generic compartment 1]. Genes: Pecr. EC 1.3.1.38
- acyl-CoA oxidase: (6Z,9Z,12Z,15Z,18Z,21Z)-tetracosahexaenoyl-CoA + O2 <=> H2O2 + (2E,6Z,9Z,12Z,15Z,18Z,21Z)-tetracosaheptaenoyl-CoA [generic compartment 1]. Genes: Acox1. EC 1.3.3.6
- acyl-CoA oxidase: octanoyl-CoA + O2 <=> (2E)-octenoyl-CoA + H2O2 [generic compartment 1]. Genes: Acox1. EC 1.3.3.6
- acyl-CoA oxidase: decanoyl-CoA + O2 <=> (2E)-decenoyl-CoA + H2O2 [generic compartment 1]. Genes: Acox1. EC 1.3.3.6
- acyl-CoA oxidase: dodecanoyl-CoA + O2 <=> (2E)-dodecenoyl-CoA + H2O2 [generic compartment 1]. Genes: Acox1. EC 1.3.3.6
- acyl-CoA oxidase: (2E)-tetradecenoyl-CoA + H2O2 <=> tetradecanoyl-CoA + O2 [generic compartment 1]. Genes: Acox1. EC 1.3.3.6
- acyl-CoA oxidase: (2E)-hexadecenoyl-CoA + H2O2 <=> hexadecanoyl-CoA + O2 [generic compartment 1]. Genes: Acox1 or Acox3. EC 1.3.3.6
- acyl-CoA oxidase: octadecanoyl-CoA + O2 <=> (2E)-octadecenoyl-CoA + H2O2 [generic compartment 1]. Genes: Acox1. EC 1.3.3.6
- (2E)-hexadecenoyl-CoA + NADPH + H(+) <=> hexadecanoyl-CoA + NADP(+) [generic compartment 1]. Genes: Tecr. EC 1.3.1.104, 1.3.1.38
- biliverdin reductase: NADP(+) + (4Z,15Z)-bilirubin IXalpha <=> NADPH + H(+) + biliverdin IXalpha [generic compartment 1]. Genes: Blvra. EC 1.3.1.24
- biliverdin reductase: NADH + H(+) + biliverdin IXalpha <=> NAD(+) + (4Z,15Z)-bilirubin IXalpha [generic compartment 1]. Genes: Blvra. EC 1.3.1.24
- acyl-CoA oxidase: tetracosanoyl-CoA + O2 <=> (2E)-tetracosenoyl-CoA + H2O2 [generic compartment 1]. Genes: Acox1 or Acox3. EC 1.3.3.6
- isovaleryl-CoA dehydrogenase: oxidized [electron-transfer flavoprotein] + 3-methylbutanoyl-CoA <=> reduced [electron-transfer flavoprotein] + 3-methylbut-2-enoyl-CoA [generic compartment 1]. Genes: Ivd. EC 1.3.8.4
- succinate dehydrogenase: a ubiquinone + succinate <=> a ubiquinol + fumarate [generic compartment 1]. Genes: Sdha. EC 1.3.5.1
- 2-alkenal reductase [NAD(P)(+)]: an n-alkanal + NADP(+) <=> NADPH + an alk-2-enal [generic compartment 1]. Genes: Ptgr1. EC 1.3.1.74
- very-long-chain enoyl-CoA reductase: NADP(+) + a very-long-chain 2,3-saturated fatty acyl-CoA <=> NADPH + a very-long-chain (2E)-enoyl-CoA [generic compartment 1]. Genes: Tecr. EC 1.3.1.93
- medium-chain acyl-CoA dehydrogenase: oxidized [electron-transfer flavoprotein] + a medium-chain 2,3-saturated fatty acyl-CoA <=> reduced [electron-transfer flavoprotein] + a medium-chain (2E)-enoyl-CoA [generic compartment 1]. Genes: Acadm. EC 1.3.8.7
- long-chain-acyl-CoA dehydrogenase: oxidized [electron-transfer flavoprotein] + a long-chain 2,3-saturated fatty acyl-CoA <=> reduced [electron-transfer flavoprotein] + a long-chain (2E)-enoyl-CoA [generic compartment 1]. Genes: Acadl. EC 1.3.8.8
- very-long-chain acyl-CoA dehydrogenase: oxidized [electron-transfer flavoprotein] + a very-long-chain 2,3-saturated fatty acyl-CoA <=> reduced [electron-transfer flavoprotein] + a very-long-chain (2E)-enoyl-CoA [generic compartment 1]. Genes: Acadvl. EC 1.3.8.9
- Botryococcus squalene synthase: diphosphate + squalene + NADP(+) <=> NADPH + H(+) + presqualene diphosphate [generic compartment 1]. Genes: Fdft1. EC 1.3.1.96
- a (2E)-enoyl-[ACP] + NADPH <=> a 2,3-saturated acyl-[ACP] + NADP(+) [generic compartment 1]. Genes: Fasn or Mecr. EC 1.3.1.104, 1.3.1.39
- short-chain acyl-CoA dehydrogenase: oxidized [electron-transfer flavoprotein] + butanoyl-CoA <=> reduced [electron-transfer flavoprotein] + (2E)-butenoyl-CoA [generic compartment 1]. Genes: Acads or Acadsb or Ivd. EC 1.3.8.1
- dihydroorotate dehydrogenase (quinone): (S)-dihydroorotate + a quinone <=> orotate + a quinol [generic compartment 1]. Genes: Dhodh. EC 1.3.5.2
- trans-2-enoyl-CoA reductase (NADPH): a (2E)-enoyl-CoA + NADPH <=> NADP(+) + a 2,3-saturated acyl-CoA [generic compartment 1]. Genes: Pecr. EC 1.3.1.38
- acyl-CoA oxidase: a (2E)-enoyl-CoA + H2O2 <=> a 2,3-saturated acyl-CoA + O2 [generic compartment 1]. Genes: Acox1 or Acox3. EC 1.3.3.6
- succinate dehydrogenase: succinate + a quinone <=> a quinol + fumarate [generic compartment 1]. Genes: Sdhb. EC 1.3.5.1
- short-chain 2-methylacyl-CoA dehydrogenase: oxidized [electron-transfer flavoprotein] + (2S)-2-methylbutanoyl-CoA <=> reduced [electron-transfer flavoprotein] + (2E)-2-methylbut-2-enoyl-CoA [generic compartment 1]. Genes: Acadsb. EC 1.3.8.5
- short-chain 2-methylacyl-CoA dehydrogenase: oxidized [electron-transfer flavoprotein] + 2-methylpropanoyl-CoA <=> reduced [electron-transfer flavoprotein] + 2-methylpropenoyl-CoA [generic compartment 1]. Genes: Acadsb. EC 1.3.8.5
- 2,4-dienoyl-CoA reductase [(3E)-enoyl-CoA-producing]: NADP(+) + a 4,5-saturated-(3E)-enoyl-CoA <=> NADPH + a (2E,4E)-dienoyl-CoA [generic compartment 1]. Genes: Decr2 or Decr1. EC 1.3.1.124
- short-chain acyl-CoA dehydrogenase: oxidized [electron-transfer flavoprotein] + a short-chain 2,3-saturated fatty acyl-CoA <=> reduced [electron-transfer flavoprotein] + a short-chain (2E)-enoyl-CoA [generic compartment 1]. Genes: Acads. EC 1.3.8.1
- tRNA-dihydrouridine(47) synthase [NAD(P)(+)]: 5,6-dihydrouridine(47) in tRNA + NADP(+) <=> uridine(47) in tRNA + NADPH [generic compartment 1]. Genes: Dus3l. EC 1.3.1.89
- tRNA-dihydrouridine(47) synthase [NAD(P)(+)]: 5,6-dihydrouridine(47) in tRNA + NAD(+) <=> uridine(47) in tRNA + NADH [generic compartment 1]. Genes: Dus3l. EC 1.3.1.89
- tRNA-dihydrouridine(16/17) synthase [NAD(P)(+)]: 5,6-dihydrouridine(17) in tRNA + NADP(+) <=> uridine(17) in tRNA + NADPH [generic compartment 1]. Genes: Dus1l. EC 1.3.1.88
- tRNA-dihydrouridine(16/17) synthase [NAD(P)(+)]: 5,6-dihydrouridine(17) in tRNA + NAD(+) <=> uridine(17) in tRNA + NADH [generic compartment 1]. Genes: Dus1l. EC 1.3.1.88
- tRNA-dihydrouridine(16/17) synthase [NAD(P)(+)]: 5,6-dihydrouridine(16) in tRNA + NADP(+) <=> uridine(16) in tRNA + NADPH [generic compartment 1]. Genes: Dus1l. EC 1.3.1.88
- tRNA-dihydrouridine(16/17) synthase [NAD(P)(+)]: 5,6-dihydrouridine(16) in tRNA + NAD(+) <=> uridine(16) in tRNA + NADH [generic compartment 1]. Genes: Dus1l. EC 1.3.1.88
- very-long-chain enoyl-CoA reductase: (2E,7Z,10Z,13Z,16Z)-docosapentaenoyl-CoA + NADPH + H(+) <=> (7Z,10Z,13Z,16Z)-docosatetraenoyl-CoA + NADP(+) [generic compartment 1]. Genes: Tecr. EC 1.3.1.93
- all-trans-retinol 13,14-reductase: AH2 + all-trans-retinol <=> A + all-trans-13,14-dihydroretinol [generic compartment 1]. Genes: Retsat. EC 1.3.99.23
- trans-2-enoyl-CoA reductase (NADPH): dodecanoyl-CoA + NADP(+) <=> (2E)-dodecenoyl-CoA + NADPH + H(+) [generic compartment 1]. Genes: Pecr. EC 1.3.1.38
- very-long-chain enoyl-CoA reductase: octadecanoyl-CoA + NADP(+) <=> (2E)-octadecenoyl-CoA + NADPH + H(+) [generic compartment 1]. Genes: Tecr. EC 1.3.1.93
- trans-2-enoyl-CoA reductase (NADPH): octanoyl-CoA + NADP(+) <=> (2E)-octenoyl-CoA + NADPH + H(+) [generic compartment 1]. Genes: Pecr. EC 1.3.1.38
- 2,4-dienoyl-CoA reductase [(3E)-enoyl-CoA-producing]: a (2E,4Z)-dienoyl-CoA + NADPH <=> NADP(+) + a 4,5-saturated-(3E)-enoyl-CoA [generic compartment 1]. Genes: Decr2 or Decr1. EC 1.3.1.124
- Delta(14)-sterol reductase: NADP(+) + 4,4-dimethyl-5alpha-cholest-8-en-3beta-ol <=> NADPH + 4,4-dimethyl-8,14-cholestadien-3beta-ol + H(+) [generic compartment 1]. Genes: Lbr. EC 1.3.1.70
- Delta(4)-3-oxosteroid 5beta-reductase: NADP(+) + 5beta-cholestan-3-one <=> NADPH + H(+) + cholest-4-en-3-one [generic compartment 1]. Genes: Akr1d1. EC 1.3.1.3
- Delta(4)-3-oxosteroid 5beta-reductase: 4,5beta-dihydrocortisone + NADP(+) <=> NADPH + H(+) + cortisone [generic compartment 1]. Genes: Akr1d1. EC 1.3.1.3
- 3-oxo-5alpha-steroid 4-dehydrogenase (NADP(+)): NADP(+) + a 3-oxo-5alpha-steroid <=> NADPH + a 3-oxo-Delta(4)-steroid [generic compartment 1]. Genes: Srd5a1 or Srd5a2 or Srd5a3. EC 1.3.1.22
- 2-alkenal reductase [NAD(P)(+)]: NADP(+) + hexanal <=> (E)-hex-2-enal + NADPH + H(+) [generic compartment 1]. Genes: Ptgr1. EC 1.3.1.74
- 3-oxo-5alpha-steroid 4-dehydrogenase (NADP(+)): testosterone + NADPH + H(+) <=> 17beta-hydroxy-5alpha-androstan-3-one + NADP(+) [generic compartment 1]. Genes: Srd5a1 or Srd5a2 or Srd5a3. EC 1.3.1.22
- 3-oxo-5alpha-steroid 4-dehydrogenase (NADP(+)): progesterone + NADPH + H(+) <=> 5alpha-pregnane-3,20-dione + NADP(+) [generic compartment 1]. Genes: Srd5a1 or Srd5a2. EC 1.3.1.22
- Delta(4)-3-oxosteroid 5beta-reductase: progesterone + NADPH + H(+) <=> 5beta-pregnan-3,20-dione + NADP(+) [generic compartment 1]. Genes: Akr1d1. EC 1.3.1.3
- dihydropyrimidine dehydrogenase (NADP(+)): uracil + NADPH + H(+) <=> NADP(+) + 5,6-dihydrouracil [generic compartment 1]. Genes: Dpyd. EC 1.3.1.2
- dihydropyrimidine dehydrogenase (NADP(+)): NADP(+) + 5,6-dihydrothymine <=> thymine + NADPH + H(+) [generic compartment 1]. Genes: Dpyd. EC 1.3.1.2
- polyprenal reductase: NADP(+) + a di-trans,poly-cis-dolichal <=> NADPH + a di-trans,poly-cis-polyprenal [generic compartment 1]. Genes: Srd5a3. EC 1.3.1.94
- coproporphyrinogen oxidase: 2 CO2 + protoporphyrinogen IX + 2 H2O <=> 2 H(+) + O2 + coproporphyrinogen III [generic compartment 1]. Genes: Cpox. EC 1.3.3.3
- 7-dehydrocholesterol reductase: NADP(+) + desmosterol <=> NADPH + H(+) + 7-dehydrodesmosterol [generic compartment 1]. Genes: Dhcr7. EC 1.3.1.21
- Delta(24)-sterol reductase: cholesterol + NADP(+) <=> NADPH + H(+) + desmosterol [generic compartment 1]. Genes: Dhcr24. EC 1.3.1.72
